Organism: Arthrobacter livingstonensis. Proteins placed by automatic annotation (unreviewed entries).

Sub-pathway: dUMP from dCTP
Step 1 of 1: dCTP deaminase (dUMP-forming) (EC 3.5.4.30). Genes: dcd (CVV68_17630, A0A2V5L4P2)
  dCTP + 2 H2O = dUMP + NH4(+) + diphosphate [RHEA:19205]

Sub-pathway: dUMP from dCTP (dUTP route)
Step 2 of 2: dUTP diphosphatase (EC 3.6.1.23). Genes: dut (CVV68_09000, A0A2V5LK40)
  dUTP + H2O = dUMP + diphosphate + H(+) [RHEA:10248]

Pathway: dUMP biosynthesis (pyrimidine metabolism) in Arthrobacter livingstonensis.
